Organism: Lactuca sativa
Source: MapMan bin assignment (PLAZA 5.0)

Genes assigned to this bin (2):
- Lsat_1_v5_gn_2_60861
- Lsat_1_v5_gn_6_15800

MapMan bin: Lipid metabolism > glycerolipid biosynthesis > phosphatidylcholine > CTP:phosphorylcholine cytidylyltransferase
Identifier: 5.2.5.3
Parent bin: Lipid metabolism > glycerolipid biosynthesis > phosphatidylcholine
